Lysine biosynthesis in unclassified Clostridiales (metagenomic species pangenome msp_1357)
Subsystem of Gut microbiome atlas model msp_1357, a genome-scale metabolic model of unclassified Clostridiales (metagenomic species pangenome msp_1357). It holds 12 reactions.
The model file names no subsystems; reactions are grouped by the subsystem or pathway that their identifiers have in BiGG, VMH, KEGG or MetaCyc, so a group may be only a fragment of its pathway.

reaction | equation | compartment | EC | gene rule | PMID
L-2-Aminoadipate:2-oxoglutarate aminotransferase | 2-Oxoglutarate + L-2-Aminoadipate <=> L-Glutamate + 2-Oxoadipate | cytosol | 2.6.1.39 | - | -
Acetyl-L,L-diaminopimelate aminotransferase | 2-Oxoglutarate + N-acetyl-LL-2,6-diaminopimelate <=> L-Glutamate + L-2-Acetamido-6-oxopimelate | cytosol | 2.6.1.- | - | -
N-Succinyl-L-2,6-diaminoheptanedioate:2-ocoglytarate | 2-Oxoglutarate + N-Succinyl-L-2,6-diaminopimelate <=> L-Glutamate + N-Succinyl-L-2-amino-6-oxopimelate | cytosol | 2.6.1.17 | - | -
Acetyl-CoA:L-2,3,4,5-tetrahydrodipicolinate N2-acetyltransferase | H2O + Acetyl-CoA + tetrahydrodipicolinate <=> CoA + L-2-Acetamido-6-oxopimelate | cytosol | 2.3.1.89 | - | -
N6-Acetyl-LL-2,6-diaminoheptanedioate amidohydrolase | H2O + N-acetyl-LL-2,6-diaminopimelate => Acetate + LL-2,6-Diaminopimelate | cytosol | 3.5.1.47 | - | -
N-Succinyl-LL-2,6-diaminoheptanedioate amidohydrolase | H2O + N-Succinyl-L-2,6-diaminopimelate <=> Succinate + LL-2,6-Diaminopimelate | cytosol | 3.5.1.18 | - | -
LL-2,6-Diaminoheptanedioate 2-epimerase | LL-2,6-Diaminopimelate <=> meso-2,6-Diaminopimelate | cytosol | 5.1.1.7 | - | -
UDP-N-acetylmuramoyl-L-alanyl-D-glutamate:meso-2,6- | ATP + meso-2,6-Diaminopimelate + UDP-N-acetylmuramoyl-L-alanyl-D-glutamate => ADP + Phosphate + H+ + UDP-N-acetylmuramoyl-L-alanyl-D-gamma-glutamyl-meso-2-6-diaminopimelate | cytosol | 6.3.2.13 | - | -
UDP-N-acetylmuramoyl-L-alanyl-D-glutamyl-meso-2,6- | ATP + Ala-Ala + UDP-N-acetylmuramoyl-L-alanyl-D-gamma-glutamyl-meso-2-6-diaminopimelate => ADP + Phosphate + H+ + UDP-N-acetylmuramoyl-L-alanyl-D-glutamyl-6-carboxy-L-lysyl-D-alanyl- D-alanine | cytosol | 6.3.2.10, 6.3.2.15 | - | -
LL-2,6-diaminoheptanedioate:2-oxoglutarate aminotransferase | 2-Oxoglutarate + LL-2,6-Diaminopimelate => H2O + L-Glutamate + H+ + tetrahydrodipicolinate | cytosol | 2.6.1.83 | - | -
2,3,4,5-Tetrahydrodipicolinate:NAD+ oxidoreductase | NAD + tetrahydrodipicolinate <=> NADH + H+ + Dihydrodipicolinate | cytosol | 1.3.1.26 | - | -
2,3,4,5-Tetrahydrodipicolinate:NADP+ oxidoreductase | NADP + tetrahydrodipicolinate <=> NADPH + H+ + Dihydrodipicolinate | cytosol | 1.3.1.26 | - | -